L-isoleucine biosynthesis in Martelella alba

Class: Amino-acid biosynthesis. Proteins placed by automatic annotation (unreviewed entries).

Sub-pathway: 2-oxobutanoate from L-threonine
Step 1 of 1: threonine ammonia-lyase (EC 4.3.1.19). Genes: ilvA (FJU08_02990, A0A506UK31)
  L-threonine = 2-oxobutanoate + NH4(+) [RHEA:22108]

Sub-pathway: 2-oxobutanoate from pyruvate
Step 1 of 3: (R)-citramalate synthase (EC 2.3.3.21). Genes: FJU08_02370 (A0A506UJI9)
  pyruvate + acetyl-CoA + H2O = (3R)-citramalate + CoA + H(+) [RHEA:19045]

Sub-pathway: L-isoleucine from 2-oxobutanoate
Step 1 of 4: acetolactate synthase (EC 2.2.1.6). Genes: ilvN (FJU08_00930, A0A506UIN6), FJU08_00935 (A0A506UIS3)
  2 pyruvate + H(+) = (2S)-2-acetolactate + CO2 [RHEA:25249]
Step 2 of 4: ketol-acid reductoisomerase (NADP(+)) (EC 1.1.1.86); ketol-acid reductoisomerase [NAD(P)(+)] (EC 1.1.1.383). Genes: ilvC (FJU08_00860, A0A506UIM3)
  (2R)-2,3-dihydroxy-3-methylbutanoate + NADP(+) = (2S)-2-acetolactate + NADPH + H(+) [RHEA:22068]
  (2R,3R)-2,3-dihydroxy-3-methylpentanoate + NADP(+) = (S)-2-ethyl-2-hydroxy-3-oxobutanoate + NADPH + H(+) [RHEA:13493]
Step 3 of 4: dihydroxy-acid dehydratase (EC 4.2.1.9). Genes: ilvD (FJU08_14255, A0A506U6L6)
  (2R)-2,3-dihydroxy-3-methylbutanoate = 3-methyl-2-oxobutanoate + H2O [RHEA:24809]
  (2R,3R)-2,3-dihydroxy-3-methylpentanoate = (S)-3-methyl-2-oxopentanoate + H2O [RHEA:27694]
